Organism: Nonomuraea zeae. Proteins placed by automatic annotation (unreviewed entries).

Sub-pathway: iminoaspartate from L-aspartate (oxidase route)
Step 1 of 1: L-aspartate oxidase (EC 1.4.3.16); nicotinate-nucleotide diphosphorylase (carboxylating) (EC 2.4.2.19). Genes: ETD85_31330 (A0A5S4G9S9)
  L-aspartate + O2 = iminosuccinate + H2O2 [RHEA:25876]
  nicotinate beta-D-ribonucleotide + CO2 + diphosphate = quinolinate + 5-phospho-alpha-D-ribose 1-diphosphate + 2 H(+) [RHEA:12733]

Sub-pathway: nicotinate D-ribonucleotide from nicotinate
Step 1 of 1: nicotinate phosphoribosyltransferase (EC 6.3.4.21). Genes: ETD85_07135 (A0A5S4GXZ1)
  5-phospho-alpha-D-ribose 1-diphosphate + nicotinate + ATP + H2O = nicotinate beta-D-ribonucleotide + ADP + phosphate + diphosphate [RHEA:36163]

Sub-pathway: deamido-NAD(+) from nicotinate D-ribonucleotide
Step 1 of 1: nicotinate-nucleotide adenylyltransferase (EC 2.7.7.18). Genes: nadD (ETD85_34550, A0A5S4G8L0)
  nicotinate beta-D-ribonucleotide + ATP + H(+) = deamido-NAD(+) + diphosphate [RHEA:22860]

Sub-pathway: NAD(+) from deamido-NAD(+) (L-Gln route)
Step 1 of 1: NAD(+) synthase (glutamine-hydrolyzing) (EC 6.3.5.1). Genes: nadE (ETD85_33240, A0A5S4G9R3)
  deamido-NAD(+) + L-glutamine + ATP + H2O = L-glutamate + AMP + diphosphate + NAD(+) + H(+) [RHEA:24384]

Sub-pathway: NAD(+) from deamido-NAD(+) (ammonia route)
Step 1 of 1: NAD(+) synthase (EC 6.3.1.5). Genes: nadE (ETD85_10985, A0A5S4HBR6)
  deamido-NAD(+) + NH4(+) + ATP = AMP + diphosphate + NAD(+) + H(+) [RHEA:21188]

Sub-pathway: quinolinate from L-kynurenine
Step 1 of 3: kynurenine 3-monooxygenase (EC 1.14.13.9). Genes: kmo (ETD85_58325, A0A5S4F7Y9)
  L-kynurenine + NADPH + O2 + H(+) = 3-hydroxy-L-kynurenine + NADP(+) + H2O [RHEA:20545]
Step 2 of 3: kynureninase (EC 3.7.1.3). Genes: kynU (ETD85_07355, A0A5S4GXA3)
  L-kynurenine + H2O = anthranilate + L-alanine + H(+) [RHEA:16813]
  3-hydroxy-L-kynurenine + H2O = 3-hydroxyanthranilate + L-alanine + H(+) [RHEA:25143]
Step 2 of 3: kynureninase (EC 3.7.1.3). Genes: kynU (ETD85_08540, A0A5S4GWL5)
  3-hydroxy-L-kynurenine + H2O = 3-hydroxyanthranilate + L-alanine + H(+) [RHEA:25143]
  L-kynurenine + H2O = anthranilate + L-alanine + H(+) [RHEA:16813]
Step 3 of 3: 3-hydroxyanthranilate 3,4-dioxygenase (EC 1.13.11.6). Genes: nbaC (ETD85_07340, A0A5S4GX78)
  3-hydroxyanthranilate + O2 = (2Z,4Z)-2-amino-3-carboxymuconate 6-semialdehyde [RHEA:17953]

Sub-pathway: quinolinate from iminoaspartate
Step 1 of 1: quinolinate synthase (EC 2.5.1.72). Genes: nadA (ETD85_33080, A0A5S4GS78)
  iminosuccinate + dihydroxyacetone phosphate = quinolinate + phosphate + 2 H2O + H(+) [RHEA:25888]

Pathway: NAD(+) biosynthesis (cofactor biosynthesis) in Nonomuraea zeae.
